Organism: Chenopodium quinoa
Source: MapMan bin assignment (MapMan store resource 546)

Genes assigned to this bin (8):
aur62033060-ra, aur62020128-ra, aur62001648-ra, aur62029932-ra, aur62036066-ra, aur62010463-ra, aur62042213-ra, aur62030445-ra

MapMan bin: Solute transport > carrier-mediated transport > CDF superfamily > CaCA family > cation antiporter (CAX)
Identifier: 24.2.9.1.1
Parent bin: Solute transport > carrier-mediated transport > CDF superfamily > CaCA family
